Murein Biosynthesis in Flavobacterium akiainvivens IK 1
Subsystem of EMBL GEMs Flavobacterium akiainvivens IK 1, a genome-scale metabolic model of Flavobacterium akiainvivens IK 1. It holds 9 reactions and 6 genes.
The model file names no subsystems; reactions are grouped by the subsystem or pathway that their identifiers have in BiGG, VMH, KEGG or MetaCyc, so a group may be only a fragment of its pathway.

1. Murein D,D-carboxypeptidase (murein5p3p) (periplasm), EC 3.4.16.4
   H2O + Two linked disacharide pentapeptide and tripeptide murein units (uncrosslinked, middle of chain) -> D-Alanine + Two linked disacharide tetrapeptide and tripeptide murein units (uncrosslinked, middle of chain)  (periplasm)

2. Murein polymerizing transglycosylase
   2 Undecaprenyl-diphospho-N-acetylmuramoyl-(N-acetylglucosamine)-L-ala-D-glu-meso-2,6-diaminopimeloyl-D-ala-D-ala [cytosol] -> 2 H+ [cytosol] + 2 Undecaprenyl diphosphate [cytosol] + Two linked disacharide pentapeptide murein units (uncrosslinked, middle of chain) [periplasm]
   Genes: WP_054408185.1 or WP_054408545.1 or WP_054409000.1 or WP_054409168.1

3. Murein crosslinking transpeptidase 1A:(A2pm->D-ala) (periplasm)
   Two linked disacharide pentapeptide murein units (uncrosslinked, middle of chain) -> D-Alanine + Two disacharide linked murein units, pentapeptide crosslinked tetrapeptide (A2pm->D-ala) (middle of chain)  (periplasm)
   Genes: WP_054409434.1

4. Murein D,D-carboxypeptidase (murein5px4p) (periplasm), EC 3.4.16.4
   H2O + Two disacharide linked murein units, pentapeptide crosslinked tetrapeptide (A2pm->D-ala) (middle of chain) -> D-Alanine + Two disacharide linked murein units, tetrapeptide corsslinked tetrapeptide (A2pm->D-ala) (middle of chain)  (periplasm)

5. Murein crosslinking transpeptidase 1B:(A2pm->A2pm) (periplasm)
   Two linked disacharide pentapeptide murein units (uncrosslinked, middle of chain) -> D-Alanyl-D-alanine + Two disacharide linked murein units, pentapeptide corsslinked tripeptide (A2pm->A2pm) (middle of chain)  (periplasm)
   Genes: WP_054409434.1

6. Murein L,D-carboxypeptidase (murein5px3p) (periplasm), EC 3.4.17.13
   H2O + Two disacharide linked murein units, pentapeptide corsslinked tripeptide (A2pm->A2pm) (middle of chain) -> D-Alanyl-D-alanine + Two disacharide linked murein units, tripeptide crosslinked tripeptide (A2pm->A2pm) (middle of chain)  (periplasm)

7. Murein polymerizing transglycosylase 2 (three linked units)
   Undecaprenyl-diphospho-N-acetylmuramoyl-(N-acetylglucosamine)-L-ala-D-glu-meso-2,6-diaminopimeloyl-D-ala-D-ala [cytosol] + Two linked disacharide pentapeptide murein units (uncrosslinked, middle of chain) [periplasm] -> H+ [cytosol] + Undecaprenyl diphosphate [cytosol] + Three linked disacharide pentapeptide murein units (uncrosslinked, middle of chain) [periplasm]
   Genes: WP_054408185.1 or WP_054410365.1

8. Murein crosslinking transpeptidase 1A:(A2pm->D-ala) (periplasm)
   Three linked disacharide pentapeptide murein units (uncrosslinked, middle of chain) -> 2 D-Alanine + Three disacharide linked murein units (pentapeptide crosslinked tetrapeptide (A2pm->D-ala) tetrapeptide corsslinked tetrapeptide (A2pm->D-ala)) (middle of chain)  (periplasm)
   Genes: WP_054409434.1

9. Murein D,D-carboxypeptidase (murein5px4px4p) (periplasm), EC 3.4.16.4
   H2O + Three disacharide linked murein units (pentapeptide crosslinked tetrapeptide (A2pm->D-ala) tetrapeptide corsslinked tetrapeptide (A2pm->D-ala)) (middle of chain) -> D-Alanine + Three disacharide linked murein units (tetrapeptide crosslinked tetrapeptide (A2pm->D-ala) & tetrapeptide corsslinked tetrapeptide (A2pm->D-ala)) (middle of chain)  (periplasm)

Genes: WP_054409434.1, WP_054408185.1, WP_054408545.1, WP_054409000.1, WP_054409168.1, WP_054410365.1